A KEGG organism pathway
Organism: Fuscovulum ytuae (Prokaryotes > Bacteria > Alphaproteobacteria > Fuscovulum)
Projected from a reference pathway through KEGG orthologs, so not all of it need apply to this organism.
Only part of this genome's gene assignments is listed here.

Reactions:
  1-Hydroxymethylnaphthalene => 1-Naphthaldehyde. 1-Hydroxymethylnaphthalene + NAD+ <=> 1-Naphthaldehyde + NADH + H+ (R06917, EC 1.1.1.1). Catalysed by S-(hydroxymethyl)glutathione dehydrogenase / alcohol dehydrogenase: QF092_10785, QF092_19010; alcohol dehydrogenase, propanol-preferring: QF092_07275.
  (2-Naphthyl)methanol => 2-Naphthaldehyde. (2-Naphthyl)methanol + NAD+ <=> 2-Naphthaldehyde + NADH + H+ (R06927, EC 1.1.1.1). Catalysed by S-(hydroxymethyl)glutathione dehydrogenase / alcohol dehydrogenase: QF092_10785, QF092_19010; alcohol dehydrogenase, propanol-preferring: QF092_07275.

This pathway is Naphthalene degradation - Fuscovulum ytuae.
KEGG pathway fyt00626
Class: Metabolism > Xenobiotics biodegradation and metabolism
